CTP biosynthesis via de novo pathway in Actinoplanes derwentensis

Class: Pyrimidine metabolism. Proteins placed by automatic annotation (unreviewed entries).

Sub-pathway: UDP from UMP (UMPK route)
Step 1 of 1: UMP kinase (EC 2.7.4.22). Genes: pyrH (SAMN04489716_8085, A0A1H2D4S9)
  UMP + ATP = UDP + ADP [RHEA:24400]

Sub-pathway: CTP from UDP
Step 2 of 2: CTP synthase (glutamine hydrolyzing) (EC 6.3.4.2). Genes: SAMN04489716_5110 (A0A1H2C1S2)
  UTP + L-glutamine + ATP + H2O = CTP + L-glutamate + ADP + phosphate + 2 H(+) [RHEA:26426]
Step 2 of 2: CTP synthase (glutamine hydrolyzing) (EC 6.3.4.2). Genes: pyrG (SAMN04489716_8994, A0A1H2DAZ9)
  UTP + L-glutamine + ATP + H2O = CTP + L-glutamate + ADP + phosphate + 2 H(+) [RHEA:26426]
  UTP + NH4(+) + ATP = CTP + ADP + phosphate + 2 H(+) [RHEA:16597]
  L-glutamine + H2O = L-glutamate + NH4(+) [RHEA:15889]
